One subsystem of EMBL GEMs Saccharopolyspora flava DSM 44771, a genome-scale metabolic model of Saccharopolyspora flava DSM 44771: 3 reactions and 4 genes.
The model file names no subsystems; reactions are grouped by the subsystem or pathway that their identifiers have in BiGG, VMH, KEGG or MetaCyc, so a group may be only a fragment of its pathway.

1. FMN reductase  NADPH dependent
   FMN + H+ + Nicotinamide adenine dinucleotide phosphate - reduced → Nicotinamide adenine dinucleotide phosphate + Flavin mononucleotide reduced  (cytosol)

2. NADH dehydrogenase  Menaquinone 7  no proton
   H+ + Nicotinamide adenine dinucleotide - reduced + Menaquinone 7 → Nicotinamide adenine dinucleotide + Menaquinol 7  (cytosol)
   Genes: WP_093414909.1 or WP_093415171.1

3. Nitrate reductase
   2 H+ [cytosol] + Nitrate [cytosol] + Menaquinol 7 [cytosol] → H2O [cytosol] + Nitrite [cytosol] + 2 H+ [extracellular space] + Menaquinone 7 [cytosol]
   Genes: WP_093418821.1 and WP_093418824.1

Subsystem: Membrane bioenergetics